# Protein modification > protein folding

Organism: Glycine max
Source: MapMan bin assignment (MapMan store resource 533)

Protein modification > protein folding > protein folding catalyst (Cyclophilin) (45):
CYP1, CYP10, CYP11, CYP13, CYP14, CYP15, CYP16, CYP17, CYP18, CYP19, CYP2, CYP20, CYP21, CYP22, CYP23, CYP24, CYP25, CYP26, CYP27, CYP28, CYP3, CYP34, CYP35, CYP36, CYP37,
CYP39, CYP4, CYP40, CYP41, CYP42, CYP43, CYP46, CYP48, CYP52, CYP53, CYP54, CYP57, CYP6, CYP60, CYP7, CYP8, CYP9, glyma.02g021800, glyma.03g225600, glyma.06g004000

Protein modification > protein folding > protein folding catalyst (FKBP) (40):
LOC100798382 LOC100792856 glyma.13g151700 LOC100781128 LOC100797411 LOC100779222 LOC100527183 LOC100500635 LOC100500018 LOC100305479 glyma.05g181400 LOC100781416 LOC100792412 LOC100527937 LOC100809205 LOC100808927 LOC100793684 LOC100794411 glyma.19g126300 LOC100499966 LOC100789099 LOC100785412 LOC100500547 LOC100784939 LOC100813374
LOC100818743 glyma.04g108100 LOC100305505 LOC100819747 LOC100305843 LOC100798135 LOC100815603 LOC100812632 LOC100815917 LOC100803189 LOC100305486 LOC100790587 LOC100500283 LOC100778390 LOC100810243

Protein modification > protein folding > nascent polypeptide chaperone (TF) (4):
glyma.12g159900, LOC100789582, LOC100805543, LOC100812597

Protein modification > protein folding > peptidyl-prolyl isomerase (Parvulin) (6):
LOC100499854, LOC100500451, LOC100779438, LOC100800792, LOC100801197, LOC100803404

Identifier: 18.13
Parent bin: Protein modification
Child terms with annotated genes: Protein modification > protein folding > protein folding catalyst (Cyclophilin) (45); Protein modification > protein folding > protein folding catalyst (FKBP) (40); Protein modification > protein folding > nascent polypeptide chaperone (TF) (4); Protein modification > protein folding > peptidyl-prolyl isomerase (Parvulin) (6)
